# Terpenoid backbone biosynthesis - Xylanimonas protaetiae
KEGG pathway xya00900
Organism: Xylanimonas protaetiae (Prokaryotes > Bacteria > Actinomycetota > Xylanimonas)
The steps and any description are KEGG's general ones. This genome's genes are matched to them by orthology.
Class: Metabolism > Metabolism of terpenoids and polyketides

C5 isoprenoid biosynthesis, non-mevalonate pathway (module M00096, partly present):
1) D-Glyceraldehyde 3-phosphate + Pyruvate <=> 1-Deoxy-D-xylulose 5-phosphate. Pyruvate + D-Glyceraldehyde 3-phosphate <=> 1-Deoxy-D-xylulose 5-phosphate + CO2 (R05636, EC 2.2.1.7). Catalysed by 1-deoxy-D-xylulose-5-phosphate synthase: dxs (ET471_15295).
2) 1-Deoxy-D-xylulose 5-phosphate => 2-C-Methyl-D-erythritol 4-phosphate. 2-C-Methyl-D-erythritol 4-phosphate + NADP+ <=> 1-Deoxy-D-xylulose 5-phosphate + NADPH + H+ (R05688, EC 1.1.1.267). Catalysed by 1-deoxy-D-xylulose-5-phosphate reductoisomerase: ET471_11420.
3) 2-C-Methyl-D-erythritol 4-phosphate => 4-(Cytidine 5'-diphospho)-2-C-methyl-D-erythritol. 2-C-Methyl-D-erythritol 4-phosphate + CTP <=> 4-(Cytidine 5'-diphospho)-2-C-methyl-D-erythritol + Diphosphate (R05633, EC 2.7.7.60). Catalysed by 2-C-methyl-D-erythritol 4-phosphate cytidylyltransferase: ET471_03220.
4) 4-(Cytidine 5'-diphospho)-2-C-methyl-D-erythritol => 2-Phospho-4-(cytidine 5'-diphospho)-2-C-methyl-D-erythritol. 4-(Cytidine 5'-diphospho)-2-C-methyl-D-erythritol + ATP <=> 2-Phospho-4-(cytidine 5'-diphospho)-2-C-methyl-D-erythritol + ADP (R05634, EC 2.7.1.148). Catalysed by 4-diphosphocytidyl-2-C-methyl-D-erythritol kinase: ET471_02490.
5) 2-Phospho-4-(cytidine 5'-diphospho)-2-C-methyl-D-erythritol => 2-C-Methyl-D-erythritol 2,4-cyclodiphosphate. 2-Phospho-4-(cytidine 5'-diphospho)-2-C-methyl-D-erythritol <=> 2-C-Methyl-D-erythritol 2,4-cyclodiphosphate + CMP (R05637, EC 4.6.1.12). Catalysed by 2-C-methyl-D-erythritol 2,4-cyclodiphosphate synthase: ET471_03215.
6) 2-C-Methyl-D-erythritol 2,4-cyclodiphosphate => 1-Hydroxy-2-methyl-2-butenyl 4-diphosphate. 2-C-Methyl-D-erythritol 2,4-cyclodiphosphate + 2 Reduced ferredoxin <=> 1-Hydroxy-2-methyl-2-butenyl 4-diphosphate + H2O + 2 Oxidized ferredoxin (R08689, EC 1.17.7.1). Catalysed by (E)-4-hydroxy-3-methylbut-2-enyl-diphosphate synthase: ET471_11450. Alternatively: 1-Hydroxy-2-methyl-2-butenyl 4-diphosphate + H2O + Oxidized flavodoxin <=> 2-C-Methyl-D-erythritol 2,4-cyclodiphosphate + Reduced flavodoxin (R10859, EC 1.17.7.3). Catalysed by (E)-4-hydroxy-3-methylbut-2-enyl-diphosphate synthase: ET471_11450.
7) 1-Hydroxy-2-methyl-2-butenyl 4-diphosphate => Isopentenyl diphosphate. 1-Hydroxy-2-methyl-2-butenyl 4-diphosphate + 2 Reduced ferredoxin + 2 H+ <=> Isopentenyl diphosphate + 2 Oxidized ferredoxin + H2O (R05884, EC 1.17.7.4). Catalysed by 4-hydroxy-3-methylbut-2-en-1-yl diphosphate reductase: ET471_09875.
8) Isopentenyl diphosphate <=> Dimethylallyl diphosphate. Reaction R01123. No gene is listed for this step.

C10-C20 isoprenoid biosynthesis, bacteria (module M00364, partly present):
1) Dimethylallyl diphosphate + Isopentenyl diphosphate => Geranyl diphosphate. Dimethylallyl diphosphate + Isopentenyl diphosphate <=> Diphosphate + Geranyl diphosphate (R01658, EC 2.5.1.1). Catalysed by geranylgeranyl diphosphate synthase, type I: ET471_15750.
2) Geranyl diphosphate + Isopentenyl diphosphate => trans,trans-Farnesyl diphosphate. Geranyl diphosphate + Isopentenyl diphosphate <=> Diphosphate + trans,trans-Farnesyl diphosphate (R02003, EC 2.5.1.10). Catalysed by geranylgeranyl diphosphate synthase, type I: ET471_15750.
3) trans,trans-Farnesyl diphosphate + Isopentenyl diphosphate => Geranylgeranyl diphosphate. trans,trans-Farnesyl diphosphate + Isopentenyl diphosphate <=> Diphosphate + Geranylgeranyl diphosphate (R02061, EC 2.5.1.29). Catalysed by geranylgeranyl diphosphate synthase, type I: ET471_15750.

Further reactions:
  Acetyl-CoA <=> Acetoacetyl-CoA. 2 Acetyl-CoA <=> CoA + Acetoacetyl-CoA (R00238, EC 2.3.1.9). Catalysed by acetyl-CoA C-acetyltransferase: ET471_03990, ET471_13680.
  Geranyl diphosphate + Isopentenyl diphosphate => 2-cis,6-trans-Farnesyl diphosphate. Geranyl diphosphate + Isopentenyl diphosphate <=> 2-cis,6-trans-Farnesyl diphosphate + Diphosphate (R08528, EC 2.5.1.68). Catalysed by short-chain Z-isoprenyl diphosphate synthase: ET471_01955.
  1-Hydroxy-2-methyl-2-butenyl 4-diphosphate => Dimethylallyl diphosphate. Dimethylallyl diphosphate + 2 Oxidized ferredoxin + H2O <=> 1-Hydroxy-2-methyl-2-butenyl 4-diphosphate + 2 Reduced ferredoxin + 2 H+ (R08210, EC 1.17.7.4). Catalysed by 4-hydroxy-3-methylbut-2-en-1-yl diphosphate reductase: ET471_09875.
  trans,trans-Farnesyl diphosphate => di-trans,poly-cis-Undecaprenyl diphosphate. trans,trans-Farnesyl diphosphate + 8 Isopentenyl diphosphate <=> di-trans,poly-cis-Undecaprenyl diphosphate + 8 Diphosphate (R06447, EC 2.5.1.31). Catalysed by undecaprenyl diphosphate synthase: ET471_16740.
